Magea13
Organism: Mus musculus (translated from human by orthology)
Evidence: text mining, prediction, high-throughput screens or automatic expansion of pathway diagrams; not curated as such by hand
Identifier: Q99PA7

Text-mined or predicted regulation:
Mbd1 induces transcription of Magea13 [ExTRI; PMID 17634428]
Mbd2 (Methyl-CpG-binding domain protein 2) induces transcription of Magea13 [ExTRI; PMID 17634428]
Tfcp2 (Alpha-globin transcription factor CP2) induces transcription of Magea13 [ExTRI; PMID 17634428]
Transcription factors without a cited paper, each regulates transcription of Magea13: Bhlhe40, Cebpb, E2f6, Ep300, Fosl2, Foxa1, Foxa2, Hdac2, Hey1, Hnf4a, Hnf4g, Jun, Jund, Maff, Mafk, Myc, Rad21, Rxra, Sin3a, Sp1, Tbp, Tcf4, Usf1, Usf2 [ENCODE-distal]